Organism: Beta vulgaris subsp. vulgaris
Source: MapMan bin assignment (MapMan store resource 534)

Geranyl synthase complex (2):
bv6_137830_mzda, bv9_213360_ratq

Farnesyl synthase (2):
bv4_090750_qooo bv8_184270_wpfr

Synthase (2):
bv6_137830_mzda, bv9_213360_ratq

MapMan bin: Secondary metabolism > terpenoids > isoprenyl diphosphate biosynthesis
Identifier: 9.1.3
Parent bin: Secondary metabolism > terpenoids
Child terms with annotated genes: Secondary metabolism > terpenoids > isoprenyl diphosphate biosynthesis > geranyl diphosphate synthase complex (2); Secondary metabolism > terpenoids > isoprenyl diphosphate biosynthesis > farnesyl diphosphate synthase (2); Secondary metabolism > terpenoids > isoprenyl diphosphate biosynthesis > isoprenyl diphosphate synthase (IDS) (2)
